A KEGG organism pathway
Organism: Malassezia globosa (Eukaryotes > Fungi > Basidiomycetes > Malasseziomycetes)
Genes are placed on KEGG's reference pathway by orthology. The organism may not use every step.

Reaction sequence 1 (genes listed for only part of it):
1) trans,trans-Farnesyl diphosphate => Presqualene diphosphate. 2 trans,trans-Farnesyl diphosphate <=> Diphosphate + Presqualene diphosphate (R00702, EC 2.5.1.21). Catalysed by farnesyl-diphosphate farnesyltransferase: MGL_3284.
2) Presqualene diphosphate => Squalene. Presqualene diphosphate + NADPH + H+ <=> Diphosphate + Squalene + NADP+ (R02872, EC 2.5.1.21). Catalysed by farnesyl-diphosphate farnesyltransferase: MGL_3284.
3) Squalene => (S)-2,3-Epoxysqualene. Squalene + Oxygen + [Reduced NADPH---hemoprotein reductase] <=> (S)-2,3-Epoxysqualene + [Oxidized NADPH---hemoprotein reductase] + H2O (R02874, EC 1.14.14.17). Catalysed by squalene monooxygenase: MGL_0127.
4) (S)-2,3-Epoxysqualene <=> Lanosterol (R03199, EC 5.4.99.7). Catalysed by lanosterol synthase: MGL_1532.
5) Lanosterol => 4,4-Dimethyl-5alpha-cholesta-8,14,24-trien-3beta-ol. Lanosterol + 3 [Reduced NADPH---hemoprotein reductase] + 3 Oxygen <=> 4,4-Dimethyl-5alpha-cholesta-8,14,24-trien-3beta-ol + Formate + 3 [Oxidized NADPH---hemoprotein reductase] + 4 H2O (R05640, EC 1.14.14.154). Catalysed by sterol 14alpha-demethylase: MGL_2415.
6) 4,4-Dimethyl-5alpha-cholesta-8,14,24-trien-3beta-ol => 14-Demethyllanosterol. 14-Demethyllanosterol + NADP+ <=> 4,4-Dimethyl-5alpha-cholesta-8,14,24-trien-3beta-ol + NADPH + H+ (R05639, EC 1.3.1.70). Catalysed by Delta14-sterol reductase: MGL_3750.
7) 14-Demethyllanosterol => 4alpha-Methylzymosterol-4-carboxylate. Reaction R07509. No gene is listed for this step.
8) 4alpha-Methylzymosterol-4-carboxylate => 3-Keto-4-methylzymosterol. 4alpha-Methylzymosterol-4-carboxylate + NADP+ <=> 3-Keto-4-methylzymosterol + NADPH + H+ + CO2 (R07494, EC 1.1.1.170). Catalysed by sterol-4alpha-carboxylate 3-dehydrogenase (decarboxylating): MGL_3391.
9) 3-Keto-4-methylzymosterol => 4alpha-Methylzymosterol. 3-Keto-4-methylzymosterol + NADPH + H+ <=> 4alpha-Methylzymosterol + NADP+ (R07495, EC 1.1.1.270). Catalysed by 3-keto steroid reductase: MGL_2564.
10) 4alpha-Methylzymosterol => 4alpha-Carboxy-5alpha-cholesta-8,24-dien-3beta-ol. Reaction R12403. No gene is listed for this step.
11) 4alpha-Carboxy-5alpha-cholesta-8,24-dien-3beta-ol => Zymosterone. 4alpha-Carboxy-5alpha-cholesta-8,24-dien-3beta-ol + NADP+ <=> Zymosterone + NADPH + H+ + CO2 (R12404, EC 1.1.1.170). Catalysed by sterol-4alpha-carboxylate 3-dehydrogenase (decarboxylating): MGL_3391.
12) Zymosterone => Zymosterol. Zymosterone + NADPH + H+ <=> Zymosterol + NADP+ (R12405, EC 1.1.1.270). Catalysed by 3-keto steroid reductase: MGL_2564.
13) Zymosterol => Fecosterol. S-Adenosyl-L-methionine + Zymosterol <=> S-Adenosyl-L-homocysteine + Fecosterol (R04427, EC 2.1.1.41). Catalysed by sterol 24-C-methyltransferase: MGL_2877.
14) Fecosterol <=> Episterol (R07497). Catalysed by C-8 sterol isomerase: MGL_2238.
15) Episterol => 5-Dehydroepisterol. Episterol + 2 Ferrocytochrome b5 + Oxygen + 2 H+ <=> 5-Dehydroepisterol + 2 Ferricytochrome b5 + 2 H2O (R07491, EC 1.14.19.20). Catalysed by Delta7-sterol 5-desaturase: MGL_0204.
16) 5-Dehydroepisterol => Ergosta-5,7,22,24(28)-tetraen-3beta-ol. 5-Dehydroepisterol + NADPH + H+ + Oxygen <=> Ergosta-5,7,22,24(28)-tetraen-3beta-ol + NADP+ + 2 H2O (R07506, EC 1.14.19.41). Catalysed by sterol 22-desaturase: MGL_0310.
17) Ergosta-5,7,22,24(28)-tetraen-3beta-ol => Ergosterol. Ergosterol + NADP+ <=> Ergosta-5,7,22,24(28)-tetraen-3beta-ol + NADPH + H+ (R05641, EC 1.3.1.71). Catalysed by Delta24(24(1))-sterol reductase: MGL_2410.
18) Ergosterol => Vitamin D2. Ergosterol + hn <=> Vitamin D2 (R03677). Non-enzymatic.

Further reactions:
  Cycloartenol => 24-Methylidenecycloartanol. Cycloartenol + S-Adenosyl-L-methionine <=> 24-Methylidenecycloartanol + S-Adenosyl-L-homocysteine (R07481, EC 2.1.1.41). Catalysed by sterol 24-C-methyltransferase: MGL_2877.
  Obtusifoliol => 4alpha-Methyl-5alpha-ergosta-8,14,24(28)-trien-3beta-ol. Obtusifoliol + 3 [Reduced NADPH---hemoprotein reductase] + 3 Oxygen <=> 4alpha-Methyl-5alpha-ergosta-8,14,24(28)-trien-3beta-ol + Formate + 3 [Oxidized NADPH---hemoprotein reductase] + 4 H2O (R05731, EC 1.14.14.154). Catalysed by sterol 14alpha-demethylase: MGL_2415.
  4alpha-Methyl-5alpha-ergosta-8,14,24(28)-trien-3beta-ol => 4alpha-Methylfecosterol. 4alpha-Methyl-5alpha-ergosta-8,14,24(28)-trien-3beta-ol + NADPH + H+ <=> 4alpha-Methylfecosterol + NADP+ (R07483, EC 1.3.1.70). Catalysed by Delta14-sterol reductase: MGL_3750.
  Delta7-Avenasterol => 5-Dehydroavenasterol. Delta7-Avenasterol + 2 Ferrocytochrome b5 + Oxygen + 2 H+ <=> 5-Dehydroavenasterol + 2 Ferricytochrome b5 + 2 H2O (R07486, EC 1.14.19.20). Catalysed by Delta7-sterol 5-desaturase: MGL_0204.
  Lathosterol => 7-Dehydrocholesterol. Lathosterol + 2 Ferrocytochrome b5 + Oxygen + 2 H+ <=> 7-Dehydrocholesterol + 2 Ferricytochrome b5 + 2 H2O (R07215, EC 1.14.19.20). Catalysed by Delta7-sterol 5-desaturase: MGL_0204.
  Episterol => 5,7,24(28)-Ergostatrienol. Episterol + 2 Ferrocytochrome b5 + Oxygen + 2 H+ <=> 5,7,24(28)-Ergostatrienol + 2 Ferricytochrome b5 + 2 H2O (R07505). Catalysed by Delta7-sterol 5-desaturase: MGL_0204.
  Lanosterol => 4,4-Dimethyl-5alpha-cholesta-8,14,24-trien-3beta-ol. Lanosterol + 6 Reduced ferredoxin + 6 H+ + 3 Oxygen <=> 4,4-Dimethyl-5alpha-cholesta-8,14,24-trien-3beta-ol + Formate + 6 Oxidized ferredoxin + 4 H2O (R12323, EC 1.14.15.36). Catalysed by sterol 14alpha-demethylase: MGL_2415.
  Cholesterol <=> Cholesterol ester. Acyl-CoA + Cholesterol <=> CoA + Cholesterol ester (R01461, EC 2.3.1.26). Catalysed by sterol O-acyltransferase: MGL_2868.
  Cholesterol ester => Cholesterol. Cholesterol ester + H2O <=> Cholesterol + Fatty acid (R01462, EC 3.1.1.13). Catalysed by lysosomal acid lipase/cholesteryl ester hydrolase: MGL_1975.

Compounds on the reference map, across all species:
Cholesterol; trans,trans-Farnesyl diphosphate; Squalene; (S)-2,3-Epoxysqualene; 7-Dehydrocholesterol; Lathosterol; Calcidiol; Calcitriol; Ergosterol; Lanosterol; beta-Sitosterol; Campesterol; Desmosterol; Cycloartenol; Obtusifoliol; Cycloeucalenol; Cholesterol ester; Presqualene diphosphate; 5alpha-Cholest-8-en-3beta-ol; Fecosterol; 4alpha-Methylzymosterol; 7-Dehydrodesmosterol; 14-Demethyllanosterol; 24,25-Dihydrolanosterol; Zymosterol; 5alpha-Cholesta-7,24-dien-3beta-ol; Ergosta-5,7,22,24(28)-tetraen-3beta-ol; Vitamin D2; Stigmasterol; Vitamin D3; Secalciferol; Brassicasterol; Isofucosterol; 24-Methylidenecycloartanol; 4,4-Dimethyl-5alpha-cholesta-8,14,24-trien-3beta-ol; 4alpha-Methyl-5alpha-ergosta-8,14,24(28)-trien-3beta-ol; 24-Methylenelophenol; 24-Ethylidenelophenol; 4alpha-Methylfecosterol; Episterol; 5-Dehydroepisterol; 24-Methylenecholesterol; Delta7-Avenasterol; 5-Dehydroavenasterol; 4alpha-Methylzymosterol-4-carboxylate; 3-Keto-4-methylzymosterol; 4,4-Dimethyl-5alpha-cholesta-8-en-3beta-ol; Calcitetrol; 24-epi-Campesterol; 4alpha-Carboxy-5alpha-cholesta-8,24-dien-3beta-ol; 3beta-Hydroxy-4beta,14alpha-dimethyl-9beta,19-cyclo-5alpha-ergost-24(24(1))-en-4alpha-carboxylate; 3beta-Hydroxyergosta-7,24(24(1))-dien-4alpha-carboxylate; 4alpha-Carboxy-stigmasta-7,24(24(1))-dien-3beta-ol; Cycloeucalenone; Episterone; Avenastenone; Zymosterone

The pathway described above: Steroid biosynthesis - Malassezia globosa
KEGG pathway mgl00100
Class: Metabolism > Lipid metabolism

Related pathways:
  Terpenoid backbone biosynthesis
